Citric Acid Cycle in Polynucleobacter necessarius STIR1
Subsystem of EMBL GEMs Polynucleobacter necessarius STIR1, a genome-scale metabolic model of Polynucleobacter necessarius STIR1. It holds 10 reactions and 7 genes.
The model file names no subsystems; reactions are grouped by the subsystem or pathway that their identifiers have in BiGG, VMH, KEGG or MetaCyc, so a group may be only a fragment of its pathway.

reaction | equation | compartment | EC | gene rule | PMID
Oxoglutarate dehydrogenase (dihydrolipoamide S-succinyltransferase) | CoA + S Succinyldihydrolipoamide → Succinyl-CoA + Dihydrolipoamide | cytosol | 2.3.1.61 | - | -
Succinyl-CoA synthetase (ADP-forming) | ATP + CoA + Succinate ⇌ ADP + Phosphate + Succinyl-CoA | cytosol | 6.2.1.5 | WP_012358387.1 and WP_012358388.1 | -
Fumarate reductase | 2-Demethylmenaquinol 8 + Fumarate → 2-Demethylmenaquinone 8 + Succinate | cytosol | 1.3.99.1 | - | -
Fumarase | Fumarate + H2O ⇌ L-Malate | cytosol | 4.2.1.2 | WP_012357743.1 | -
Malate dehydrogenase | L-Malate + NAD+ ⇌ H+ + NADH + Oxaloacetate | cytosol | 1.1.1.37 | WP_012358003.1 | -
Citrate synthase | Acetyl-CoA + H2O + Oxaloacetate → Citrate + CoA + H+ | cytosol | 2.3.3.3 | WP_012357996.1 | -
Aconitase | Citrate ⇌ Isocitrate | cytosol | 4.2.1.3 | WP_012357862.1 | -
Aconitase (half-reaction B, Isocitrate hydro-lyase) | Cis-Aconitate + H2O ⇌ Isocitrate | cytosol | 4.2.1.3 | WP_012357862.1 | -
Isocitrate dehydrogenase (NADP) | Isocitrate + NADP+ ⇌ 2-Oxoglutarate + CO2 + NADPH | cytosol | 1.1.1.42 | WP_012357421.1 | -
Aconitase (half-reaction A, Citrate hydro-lyase) | Citrate ⇌ Cis-Aconitate + H2O | cytosol | 4.2.1.3 | WP_012357862.1 | -

Genes: WP_012357862.1, WP_012357996.1, WP_012357743.1, WP_012357421.1, WP_012358003.1, WP_012358387.1, WP_012358388.1